Organism: Chondrus crispus
Source: MapMan bin assignment (Mercator4 X4, Ensembl Plants 39)

Genes assigned to this bin (1):
- CHC_T00009321001 (4-hydroxyphenylpyruvate dioxygenase, 4HPPD)

MapMan bin: Redox homeostasis > low-molecular-weight scavengers > tocopherol biosynthesis > 4-hydroxyphenylpyruvate dioxygenase (HPPD)
Identifier: 10.3.2.2
Parent bin: Redox homeostasis > low-molecular-weight scavengers > tocopherol biosynthesis
